Glycerol degradation via glycerol kinase pathway in Palleronia abyssalis

Class: Polyol metabolism. Proteins placed by automatic annotation (unreviewed entries).

Sub-pathway: sn-glycerol 3-phosphate from glycerol
Step 1 of 1: glycerol kinase (EC 2.7.1.30). Genes: glpK (PAA8504_01644, A0A2R8BUQ2)
  glycerol + ATP = sn-glycerol 3-phosphate + ADP + H(+) [RHEA:21644]
